Organism: Fragaria vesca
Source: MapMan bin assignment (PLAZA 5.0)

Genes assigned to this bin (1):
- FvH4_7g33290

MapMan bin: RNA processing > ribonuclease activities > RNA-dependent RNase P complex > component RPP14/POP5
Identifier: 16.6.3.5
Parent bin: RNA processing > ribonuclease activities > RNA-dependent RNase P complex
